Organism: Streptomyces griseoaurantiacus. Proteins placed by automatic annotation (unreviewed entries).

Member: 3-hydroxyacyl-CoA dehydrogenase (EC 1.1.1.35). Genes: OHN36_06690 (A0A1G7LCN1)
  a (3S)-3-hydroxyacyl-CoA + NAD(+) = a 3-oxoacyl-CoA + NADH + H(+) [RHEA:22432]

Pathway: fatty acid beta-oxidation (lipid metabolism) in Streptomyces griseoaurantiacus.
